Mureine biosynthesis in Acuticoccus I52.16.1

Genome GCF_022865125.1 (Alphaproteobacteria); 10 of 11 orthologous groups present.

- MurA, UDP-N-acetylglucosamine enolpyruvyl transferase (COG0766; EC 2.5.1.7): MRB58_RS13530 (WP_244777657.1, 429 aa)
  phosphoenolpyruvate + UDP-N-acetyl-alpha-D-glucosamine = UDP-N-acetyl-3-O-(1-carboxyvinyl)-alpha-D-glucosamine + phosphate
- MurB, UDP-N-acetylmuramate dehydrogenase (COG0812; 1.3.1.98): MRB58_RS17450 (WP_244778375.1, 318 aa)
  UDP-N-acetyl-alpha-D-muramate + NADP(+) = UDP-N-acetyl-3-O-(1-carboxyvinyl)-alpha-D-glucosamine + NADPH + H(+)
- MurC, UDP-N-acetylmuramate-alanine ligase (COG0773; EC 6.3.2.8): MRB58_RS17445 (WP_244782031.1, 464 aa)
  UDP-N-acetyl-alpha-D-muramate + L-alanine + ATP = UDP-N-acetyl-alpha-D-muramoyl-L-alanine + ADP + phosphate + H(+)
- MurD, UDP-N-acetylmuramoylalanine-D-glutamate ligase (COG0771; EC 6.3.2.9): MRB58_RS17430 (WP_244778373.1, 464 aa)
  UDP-N-acetyl-alpha-D-muramoyl-L-alanine + D-glutamate + ATP = UDP-N-acetyl-alpha-D-muramoyl-L-alanyl-D-glutamate + ADP + phosphate + H(+)
- MurE, UDP-N-acetylmuramyl tripeptide synthase (COG0769; EC 6.3.2.13): MRB58_RS17415 (WP_244778370.1, 475 aa)
  UDP-N-acetyl-alpha-D-muramoyl-L-alanyl-D-glutamate + meso-2,6-diaminopimelate + ATP = UDP-N-acetyl-alpha-D-muramoyl-L-alanyl-gamma-D-glutamyl-meso-2,6-diaminopimelate + ADP + phosphate + H(+)
- MurF, UDP-N-acetylmuramyl pentapeptide synthase (COG0770; EC 6.3.2.10): MRB58_RS17420 (WP_244778371.1, 458 aa)
  UDP-N-acetyl-alpha-D-muramoyl-L-alanyl-gamma-D-glutamyl-L-lysine + D-alanyl-D-alanine + ATP = UDP-N-acetyl-alpha-D-muramoyl-L-alanyl-gamma-D-glutamyl-L-lysyl-D-alanyl-D-alanine + ADP + phosphate + H(+)
- Rfe, UDP-N-acetylmuramyl pentapeptide phosphotransferase/UDP-N-acetylglucosamine-1-phosphate transferase (COG0472; EC 2.7.8.13): MRB58_RS17425 (WP_244778372.1, 361 aa)
  UDP-N-acetyl-alpha-D-muramoyl-L-alanyl-gamma-D-glutamyl-L-lysyl-D-alanyl-D-alanine + di-trans,octa-cis-undecaprenyl phosphate = Mur2Ac(oyl-L-Ala-gamma-D-Glu-L-Lys-D-Ala-D-Ala)-di-trans,octa-cis-undecaprenyl diphosphate + UMP
- MurG, UDP-N-acetylglucosamine:LPS N-acetylglucosamine transferase (COG0707; EC 2.4.1.227): MRB58_RS17440 (WP_244782030.1, 357 aa)
  Mur2Ac(oyl-L-Ala-gamma-D-Glu-L-Lys-D-Ala-D-Ala)-di-trans,octa-cis-undecaprenyl diphosphate + UDP-N-acetyl-alpha-D-glucosamine = beta-D-GlcNAc-(1->4)-Mur2Ac(oyl-L-Ala-gamma-D-Glu-L-Lys-D-Ala-D-Ala)-di-trans,octa-cis-undecaprenyl diphosphate + UDP + H(+)
- DdlA, D-alanine-D-alanine ligase (COG1181; EC 6.3.2.4): MRB58_RS17455 (WP_244778376.1, 303 aa), MRB58_RS18550 (WP_244778574.1, 587 aa)
  2 D-alanine + ATP = D-alanyl-D-alanine + ADP + phosphate + H(+)
- Alr, Alanine racemase (COG0787; EC 5.1.1.1): MRB58_RS18840 (WP_244778631.1, 357 aa)
  L-alanine = D-alanine
Not found in this genome: MurI (COG0796)
